Organism: Fragaria vesca
Source: MapMan bin assignment (PLAZA 5.0)

Decarboxylase (1):
FvH4_5g30530

MapMan bin: Lipid metabolism > glycerolipid biosynthesis > phosphatidylethanolamine > extramitochondrial phosphatidylserine decarboxylation pathway
Identifier: 5.2.4.2
Parent bin: Lipid metabolism > glycerolipid biosynthesis > phosphatidylethanolamine
Child terms with annotated genes: Lipid metabolism > glycerolipid biosynthesis > phosphatidylethanolamine > extramitochondrial phosphatidylserine decarboxylation pathway > phosphatidylserine decarboxylase (1)
